Organism: Syntrophotalea acetylenica. Proteins placed by automatic annotation (unreviewed entries).

Member: tRNA-guanosine(34) preQ1 transglycosylase (EC 2.4.2.29). Genes: tgt (A7E75_00510, A0A1L3GCK1), tgt (A7E75_14185, A0A1L3GJB3)
  7-aminomethyl-7-carbaguanine + guanosine(34) in tRNA = 7-aminomethyl-7-carbaguanosine(34) in tRNA + guanine [RHEA:24104]
Member: S-adenosylmethionine:tRNA ribosyltransferase-isomerase (EC 2.4.99.17). Genes: queA (A7E75_14190, A0A1L3GJA9)
  7-aminomethyl-7-carbaguanosine(34) in tRNA + S-adenosyl-L-methionine = epoxyqueuosine(34) in tRNA + adenine + L-methionine + 2 H(+) [RHEA:32155]
Member: epoxyqueuosine reductase (EC 1.17.99.6). Genes: queH (A7E75_05555, A0A1L3GJZ7)
  epoxyqueuosine(34) in tRNA + AH2 = queuosine(34) in tRNA + A + H2O [RHEA:32159]

Pathway: tRNA-queuosine biosynthesis (trna modification) in Syntrophotalea acetylenica.
